RNA polymerase in Erysipelothrix rhusiopathiae Fujisawa

Genome GCF_000270085.1 (Erysipelotrichia); 6 of 16 orthologous groups present.

- RpoA, DNA-directed RNA polymerase, alpha subunit/40 kD subunit (COG0202): ERH_RS05905 (WP_003775232.1, 319 aa)
- RpoB, DNA-directed RNA polymerase, beta subunit/140 kD subunit (COG0085): ERH_RS00755 (WP_013852485.1, 1372 aa)
- RpoC, DNA-directed RNA polymerase, beta' subunit/160 kD subunit (COG0086): ERH_RS00760 (WP_013852486.1, 1258 aa)
- RpoD, DNA-directed RNA polymerase, sigma subunit (sigma70/sigma32) (COG0568): ERH_RS04895 (WP_003773843.1, 459 aa)
- RpoE, DNA-directed RNA polymerase specialized sigma subunit, sigma24 family (COG1595): ERH_RS07865 (WP_003774470.1, 203 aa)
- RpoE, DNA-directed RNA polymerase, delta subunit (COG3343): ERH_RS08380 (WP_003774292.1, 106 aa)
Not found in this genome: RpoEps (COG5503), RpoF (COG1460), RpoN (COG1508), RpoZ (COG1758), FliA (COG1191), RPB5 (COG2012), RPB7 (COG1095), RPB9 (COG1594), RPB11 (COG1761), RPC10 (COG1996)
